One subsystem of EMBL GEMs Niastella populi 208, a genome-scale metabolic model of Niastella populi 208: 12 reactions and 17 genes.
The model file names no subsystems; reactions are grouped by the subsystem or pathway that their identifiers have in BiGG, VMH, KEGG or MetaCyc, so a group may be only a fragment of its pathway.

reaction | equation | compartment | EC | gene rule | PMID
Aspartate kinase | L-Aspartate + ATP ⇌ 4-Phospho-L-aspartate + ADP | cytosol | 2.7.2.4 | WP_081162174.1 or WP_081169063.1 | -
Aspartate-semialdehyde dehydrogenase | L-Aspartate 4-semialdehyde + NADP+ + Phosphate ⇌ 4-Phospho-L-aspartate + H+ + NADPH | cytosol | 1.2.1.11 | WP_081171573.1 | -
L-allo-threonine dehydrogenase | L-Allo-threonine + NADP+ ⇌ L-2-Amino-3-oxobutanoate + H+ + NADPH | cytosol | 1.1.1.381 | WP_081167421.1 | -
Homoserine dehydrogenase (NADPH) | L-Homoserine + NADP+ ⇌ L-Aspartate 4-semialdehyde + H+ + NADPH | cytosol | 1.1.1.3 | WP_081162174.1 or WP_081162186.1 | -
Dihydrodipicolinate synthase | L-Aspartate 4-semialdehyde + Pyruvate → 2,3-Dihydrodipicolinate + H+ + 2 H2O | cytosol | - | WP_081167016.1 or WP_081169133.1 | -
Dihydrodipicolinate reductase (NADPH) | 2,3-Dihydrodipicolinate + H+ + NADPH → NADP+ + 2,3,4,5-Tetrahydrodipicolinate | cytosol | 1.3.1.26 | WP_081163267.1 | -
Tetrahydrodipicolinate succinylase | H2O + Succinyl-CoA + 2,3,4,5-Tetrahydrodipicolinate → CoA + N-Succinyl-2-L-amino-6-oxoheptanedioate | cytosol | 2.3.1.117 | WP_081163637.1 or WP_081170119.1 | -
Succinyldiaminopimelate transaminase | 2-Oxoglutarate + N-Succinyl-LL-2,6-diaminoheptanedioate ⇌ L-Glutamate + N-Succinyl-2-L-amino-6-oxoheptanedioate | cytosol | 2.6.1.17 | WP_081164299.1 or WP_081166144.1 or WP_081166201.1 | -
Succinyl-diaminopimelate desuccinylase | H2O + N-Succinyl-LL-2,6-diaminoheptanedioate → LL-2,6-Diaminoheptanedioate + Succinate | cytosol | 3.5.1.18 | - | -
Diaminopimelate epimerase | LL-2,6-Diaminoheptanedioate ⇌ Meso-2,6-Diaminoheptanedioate | cytosol | 5.1.1.7 | WP_081163931.1 | -
Diaminopimelate decarboxylase | Meso-2,6-Diaminoheptanedioate + H+ → CO2 + L-Lysine | cytosol | 4.1.1.20 | WP_081166973.1 | -
Threonine synthase | H2O + O-Phospho-L-homoserine → Phosphate + L-Threonine | cytosol | 4.2.3.1 | WP_081162180.1 or WP_081163883.1 | -

Subsystem: Threonine and Lysine Metabolism